Pathway: Lipoic acid metabolism - Arsenophonus apicola ArsBeeUS
KEGG pathway aet00785
Organism: Arsenophonus apicola ArsBeeUS (Prokaryotes > Bacteria > Enterobacteria > Arsenophonus)
Projected from a reference pathway through KEGG orthologs, so not all of it need apply to this organism.
Only part of this genome's gene assignments is listed here.
Class: Metabolism > Metabolism of cofactors and vitamins

Pyruvate oxidation, pyruvate => acetyl-CoA (module M00307, complete in this genome):
(1) Pyruvate + Thiamin diphosphate => 2-(alpha-Hydroxyethyl)thiamine diphosphate. Pyruvate + Thiamin diphosphate <=> 2-(alpha-Hydroxyethyl)thiamine diphosphate + CO2 (R00014, EC 1.2.4.1). Catalysed by pyruvate dehydrogenase E1 component: aceE (LDL57_12020).
(2) 2-(alpha-Hydroxyethyl)thiamine diphosphate + Enzyme N6-(lipoyl)lysine <=> [Dihydrolipoyllysine-residue acetyltransferase] S-acetyldihydrolipoyllysine + Thiamin diphosphate (R03270, EC 1.2.4.1). Catalysed by pyruvate dehydrogenase E1 component: aceE.
(3) [Dihydrolipoyllysine-residue acetyltransferase] S-acetyldihydrolipoyllysine => Acetyl-CoA + Enzyme N6-(dihydrolipoyl)lysine. Acetyl-CoA + Enzyme N6-(dihydrolipoyl)lysine <=> CoA + [Dihydrolipoyllysine-residue acetyltransferase] S-acetyldihydrolipoyllysine (R02569, EC 2.3.1.12). Catalysed by pyruvate dehydrogenase E2 component (dihydrolipoyllysine-residue acetyltransferase): aceF (LDL57_12015).
* Alternative to steps 1-3: Pyruvate => Acetyl-CoA. Pyruvate + CoA + NAD+ <=> Acetyl-CoA + CO2 + NADH + H+ (R00209, EC 1.2.1.104). Catalysed by pyruvate dehydrogenase E1 component: aceE; dihydrolipoyl dehydrogenase: lpdA (LDL57_12010); pyruvate dehydrogenase E2 component (dihydrolipoyllysine-residue acetyltransferase): aceF. Alternatively: 2 Reduced ferredoxin + Acetyl-CoA + CO2 + 2 H+ <=> 2 Oxidized ferredoxin + Pyruvate + CoA (R01196, EC 1.2.7.1). Catalysed by pyruvate-ferredoxin/flavodoxin oxidoreductase: nifJ (LDL57_04655). Alternatively: Pyruvate + CoA + Oxidized flavodoxin <=> Acetyl-CoA + CO2 + Reduced flavodoxin (R10866, EC 1.2.8.1). Catalysed by pyruvate-ferredoxin/flavodoxin oxidoreductase: nifJ.
(4) Enzyme N6-(dihydrolipoyl)lysine <=> Enzyme N6-(lipoyl)lysine. Enzyme N6-(dihydrolipoyl)lysine + NAD+ <=> Enzyme N6-(lipoyl)lysine + NADH + H+ (R07618, EC 1.8.1.4). Catalysed by dihydrolipoyl dehydrogenase: lpdA.

Lipoic acid biosynthesis, plants and bacteria, octanoyl-ACP => dihydrolipoyl-E2/H (module M00881, complete in this genome):
(1) Octanoyl-[acp] => [Lipoyl-carrier protein E2]-N6-octanoyl-L-lysine. Octanoyl-[acp] + Lipoyl-carrier protein E2 <=> [Lipoyl-carrier protein E2]-N6-octanoyl-L-lysine + Acyl-carrier protein (R12427, EC 2.3.1.181). Catalysed by lipoyl(octanoyl) transferase: lipB (LDL57_10895).
(2) [Lipoyl-carrier protein E2]-N6-octanoyl-L-lysine => Enzyme N6-(dihydrolipoyl)lysine. [Lipoyl-carrier protein E2]-N6-octanoyl-L-lysine + [Fe-S] cluster scaffold protein carrying a [4Fe-4S]2+ cluster + 2 S-Adenosyl-L-methionine + 2 Reduced [2Fe-2S] ferredoxin + 8 H+ <=> Enzyme N6-(dihydrolipoyl)lysine + [Fe-S] cluster scaffold protein + 2 Hydrogen sulfide + 4 Fe2+ + 2 L-Methionine + 2 5'-Deoxyadenosine + 2 Oxidized [2Fe-2S] ferredoxin (R12423, EC 2.8.1.8). Catalysed by lipoyl synthase: lipA (LDL57_10900).
(3) From the substrate of step 1: Octanoyl-[acp] => [Glycine cleavage system H]-N6-octanoyl-L-lysine. Octanoyl-[acp] + Glycine cleavage system H <=> [Glycine cleavage system H]-N6-octanoyl-L-lysine + Acyl-carrier protein (R12428, EC 2.3.1.181). Catalysed by lipoyl(octanoyl) transferase: lipB.
(4) [Glycine cleavage system H]-N6-octanoyl-L-lysine => Dihydrolipoylprotein. [Glycine cleavage system H]-N6-octanoyl-L-lysine + [Fe-S] cluster scaffold protein carrying a [4Fe-4S]2+ cluster + 2 S-Adenosyl-L-methionine + 2 Reduced [2Fe-2S] ferredoxin + 8 H+ <=> Dihydrolipoylprotein + [Fe-S] cluster scaffold protein + 2 Hydrogen sulfide + 4 Fe2+ + 2 L-Methionine + 2 5'-Deoxyadenosine + 2 Oxidized [2Fe-2S] ferredoxin (R12424, EC 2.8.1.8). Catalysed by lipoyl synthase: lipA.

Glycine cleavage system (module M00621, partly present):
(1) Glycine + Lipoylprotein => [Protein]-S8-aminomethyldihydrolipoyllysine + CO2. Reaction R03425.
(2) [Protein]-S8-aminomethyldihydrolipoyllysine + Tetrahydrofolate <=> Dihydrolipoylprotein + 5,10-Methylenetetrahydrofolate + Ammonia (R04125, EC 2.1.2.10). Catalysed by glycine cleavage system T protein (aminomethyltransferase): gcvT (LDL57_11560).
(3) Dihydrolipoylprotein <=> Lipoylprotein. Dihydrolipoylprotein + NAD+ <=> Lipoylprotein + NADH + H+ (R03815, EC 1.8.1.4). Catalysed by dihydrolipoyl dehydrogenase: lpdA.
(4) From the substrate of step 2: Glycine + Tetrahydrofolate => Ammonia + 5,10-Methylenetetrahydrofolate. Glycine + Tetrahydrofolate + NAD+ <=> 5,10-Methylenetetrahydrofolate + Ammonia + CO2 + NADH + H+ (R01221, EC 1.4.1.27). Catalysed by dihydrolipoyl dehydrogenase: lpdA; glycine cleavage system T protein (aminomethyltransferase): gcvT.

Further reactions:
* 2-Oxoglutarate + Thiamin diphosphate => 3-Carboxy-1-hydroxypropyl-ThPP. 2-Oxoglutarate + Thiamin diphosphate <=> 3-Carboxy-1-hydroxypropyl-ThPP + CO2 (R00621, EC 1.2.4.2). Catalysed by 2-oxoglutarate dehydrogenase E1 component: sucA (LDL57_10625).
* 3-Carboxy-1-hydroxypropyl-ThPP + Enzyme N6-(lipoyl)lysine <=> [Dihydrolipoyllysine-residue succinyltransferase] S-succinyldihydrolipoyllysine + Thiamin diphosphate (R03316, EC 1.2.4.2). Catalysed by 2-oxoglutarate dehydrogenase E1 component: sucA.
* (R)-Lipoate => Lipoyl-AMP. ATP + (R)-Lipoate <=> Diphosphate + Lipoyl-AMP (R07770, EC 6.3.1.20). Catalysed by lipoate---protein ligase: LDL57_09065.
* Octanoic acid => [Lipoyl-carrier protein E2]-N6-octanoyl-L-lysine. ATP + Octanoic acid + Lipoyl-carrier protein E2 <=> [Lipoyl-carrier protein E2]-N6-octanoyl-L-lysine + AMP + Diphosphate (R12429, EC 6.3.1.20). Catalysed by lipoate---protein ligase: LDL57_09065.
* (R)-Lipoate => Lipoylprotein. ATP + (R)-Lipoate + Glycine cleavage system H <=> Lipoylprotein + AMP + Diphosphate (R12433, EC 6.3.1.20). Catalysed by lipoate---protein ligase: LDL57_09065.
* Dihydrolipoate => Dihydrolipoyl-AMP. ATP + Dihydrolipoate <=> Dihydrolipoyl-AMP + Diphosphate (R12434). Catalysed by lipoate---protein ligase: LDL57_09065.
* (R)-Lipoate => Enzyme N6-(lipoyl)lysine. ATP + (R)-Lipoate + Lipoyl-carrier protein E2 <=> Enzyme N6-(lipoyl)lysine + AMP + Diphosphate (R12449, EC 6.3.1.20). Catalysed by lipoate---protein ligase: LDL57_09065.

Modules complete in this genome:
* Pyruvate oxidation, pyruvate => acetyl-CoA (M00307)
* Lipoic acid biosynthesis, plants and bacteria, octanoyl-ACP => dihydrolipoyl-E2/H (M00881)
